Organism: Musa acuminata
Source: MapMan bin assignment (PLAZA 5.0)

Genes assigned to this bin (1):
- Ma09_g09790

MapMan bin: Chromatin organisation > nucleosome remodeling > SWI/SNF chromatin remodeling complexes > core modules > component ARP7
Identifier: 12.4.1.1.4
Parent bin: Chromatin organisation > nucleosome remodeling > SWI/SNF chromatin remodeling complexes > core modules
